L-tryptophan degradation via kynurenine pathway in Claviceps purpurea 20.1

Class: Amino-acid degradation. Proteins placed by automatic annotation (unreviewed entries).

Sub-pathway: L-kynurenine from L-tryptophan
Step 2 of 2: arylformamidase (EC 3.5.1.9). Genes: CPUR_01992 (M1WH11)
  N-formyl-L-kynurenine + H2O = L-kynurenine + formate + H(+) [RHEA:13009]
